DTMP biosynthesis via salvage pathway in Microvirga mediterraneensis

Class: Pyrimidine metabolism. Proteins placed by automatic annotation (unreviewed entries).

Sub-pathway: dTMP from thymine
Step 1 of 2: thymidine phosphorylase (EC 2.4.2.4); pyrimidine-nucleoside phosphorylase (EC 2.4.2.2). Genes: deoA (H0S73_21310, A0A838BUQ3)
  thymidine + phosphate = 2-deoxy-alpha-D-ribose 1-phosphate + thymine [RHEA:16037]
